Pyridoxine 5'-phosphate biosynthesis in Bifidobacterium boum

Class: Cofactor biosynthesis. Proteins placed by automatic annotation (unreviewed entries).

Sub-pathway: pyridoxine 5'-phosphate from D-erythrose 4-phosphate
Step 3 of 5: phosphoserine transaminase (EC 2.6.1.52). Genes: serC (BBOU_1437, A0A086ZIJ6)
  4-(phosphooxy)-L-threonine + 2-oxoglutarate = (R)-3-hydroxy-2-oxo-4-phosphooxybutanoate + L-glutamate [RHEA:16573]
  O-phospho-L-serine + 2-oxoglutarate = 3-phosphooxypyruvate + L-glutamate [RHEA:14329]
